Organism: Manihot esculenta

Inferred computationally, by protein orthology, from the curated rice pathway; names of forms and residue numbers follow that pathway's proteins.

Steps in order:

(1) Conversion of L-Val to KIV
Reaction: 2OG + L-Val => KIV + L-Glu
Takes place in: mitochondrial matrix
Catalyst: Homologues of Branched-chain amino acid aminotransferase, branched-chain-amino-acid:2-oxoglutarate transaminase activity (EC 2.6.1.42)
Where:
  2OG = 2-oxoglutarate(2-)
  L-Val = L-valine zwitterion
  KIV = 3-methyl-2-oxobutanoate
  L-Glu = L-glutamate(1-)
  Homologues of Branched-chain amino acid aminotransferase = any of LOC110614661, LOC110605897, LOC110614665
Leads to: step 2

(2) Conversion of KIV to ISB-CoA
Reaction: CoA-SH + KIV + NAD+ => CO2 + ISB-CoA + NADH
Takes place in: mitochondrial matrix
Catalyst: 2-oxoisovalerate dehydrogenase, obsolete branched-chain alpha-keto acid dehydrogenase activity (EC 1.2.1.25)
Where:
  CoA-SH = coenzyme A(4-)
  ISB-CoA = isobutyryl-CoA(4-)
  2-oxoisovalerate dehydrogenase = complex of Homologues of 2-oxoisovalerate dehydrogenase alpha subunit, LOC110602490
  Homologues of 2-oxoisovalerate dehydrogenase alpha subunit = any of LOC110628193, LOC110609693
Leads to: step 3

(3) Conversion of ISB-CoA to MACR-CoA
Reaction: FAD + ISB-CoA => FADH2 + MACR-CoA
Takes place in: mitochondrial matrix
Catalyst: LOC110626539, 3-methylbutanoyl-CoA dehydrogenase activity (EC 1.3.8.4)
Where:
  MACR-CoA = methacrylyl-CoA(4-)
Leads to: step 4

(4) Conversion of MACR-CoA to 3-hydroxy-isobutyryl-CoA
Reaction: H2O + MACR-CoA => 3-hydroxy-isobutyryl-CoA
Takes place in: mitochondrial matrix
Catalyst: LOC110619263, enoyl-CoA hydratase activity (EC 4.2.1.17)
Where:
  3-hydroxy-isobutyryl-CoA = 3-hydroxy-2-methylpropanoyl-CoA
Leads to: step 5

(5) Conversion of 3-hydroxy-isobutyryl-CoA to 3-hydroxy-isobutyrate
Reaction: H2O + 3-hydroxy-isobutyryl-CoA => 3-hydroxy-isobutyrate + CoA-SH
Takes place in: mitochondrial matrix
Catalyst: Manes.16G129600.v8.1, 3-hydroxyisobutyryl-CoA hydrolase activity (EC 3.1.2.4)
Where:
  3-hydroxy-isobutyrate = 3-hydroxyisobutyric acid
Leads to: step 6

(6) Conversion of 3-hydroxy-isobutyrate to methylmalonate-semialdehyde
Reaction: 3-hydroxy-isobutyrate + NAD+ => NADH + methylmalonate-semialdehyde
Takes place in: mitochondrial matrix
Catalyst: LOC110600137 [mitochondrial inner membrane], 3-hydroxyisobutyrate dehydrogenase activity (EC 1.1.1.31)
Where:
  methylmalonate-semialdehyde = (S)-methylmalonate semialdehyde
Leads to: step 7

(7) Conversion of methylmalonate-semialdehyde to Propionyl-CoA
Reaction: methylmalonate-semialdehyde + CoA-SH + NAD+ => PROP-CoA + CO2 + NADH
Takes place in: mitochondrial matrix
Catalyst: Homologues of Methylmalonate-semialdehyde dehydrogenase, methylmalonate-semialdehyde dehydrogenase (acylating, NAD+) activity (EC 1.2.1.27)
Where:
  PROP-CoA = propionyl-CoA(4-)
  Homologues of Methylmalonate-semialdehyde dehydrogenase = any of LOC110619537, LOC110624882, LOC110630327, LOC110623864

Members (14): LOC110600137, LOC110602490, LOC110605897, LOC110609693, LOC110614661, LOC110614665, LOC110619263, LOC110619537, LOC110623864, LOC110624882, LOC110626539, LOC110628193, LOC110630327, Manes.16G129600.v8.1

These steps make up the pathway: Valine degradation
Plant Reactome R-MES-1119479; GO: L-valine catabolic process (GO:0006574)

Part of: Amino acid catabolism